# Protein processing in endoplasmic reticulum - Apteryx rowi (Okarito brown kiwi)
KEGG pathway arow04141
Organism: Apteryx rowi (Okarito brown kiwi) (Eukaryotes > Animals > Birds > Palaeognathae)
The steps and any description are KEGG's general ones. This genome's genes are matched to them by orthology.
Class: Genetic Information Processing > Folding, sorting and degradation

Interactions and regulation (reference wiring, genes placed by orthology)
  SEC13/SEC31A/SEC31B binds SEC23B group (SEC23B, SEC23A, SEC24A, SEC24B, SEC24C, SEC24D) and SAR1B/SAR1A.
  PREB activates SAR1B/SAR1A.
  ERO1A/ERO1B activates P4HB group (P4HB, PDIA4, PDIA6, ERP29, TXNDC5).
  BCAP31 binds the complex of SSR1/SSR2/SSR3 + SEC61A1 group (SEC61A1, SEC61A2, SEC61B, SEC61G).
  UBXN4 group (UBXN4, UBXN1, UBXN2A, UBXN6, NSFL1C) binds VCP.
  NPLOC4 binds VCP and UFD1.
  EIF2AK3 phosphorylates EIF2S1.
  EIF2AK3 activates NFE2L2.
  EIF2S1 activates ATF4.
  ATF4 activates DDIT3.
  DDIT3 inhibits BCL2.
  NFE2L2 activates DDIT3.
  WFS1 inhibits ATF6.
  ATF6 activates DDIT3.
  ERN1/ERN2 activates TRAF2 and XBP1.
  TRAF2 activates MAP3K5.
  MAP3K5 activates 112964469 [MAP2K7].
  112964469 [MAP2K7] activates MAPK8/MAPK9/MAPK10.
  XBP1 activates DDIT3.
  BCL2 inhibits BAK1.
  BAK1 activates CAPN1/CAPN11/112963405 [CAPN2].

Genes
  SEC61A1 (112970766): protein transport protein Sec61 subunit alpha [K10956]
  SEC61A2 (112978062): protein transport protein Sec61 subunit alpha isoform X1 [K10956]
  SEC61B (112960652): protein transport protein Sec61 subunit beta isoform X1 [K09481]
  SEC61G (112976414): protein transport protein Sec61 subunit gamma [K07342]
  SEC62 (112964223): translocation protein SEC62 isoform X1 [K12275]
  SEC63 (112974126): translocation protein SEC63 homolog isoform X1 [K09540]
  RPN1 (112970767): dolichyl-diphosphooligosaccharide--protein glycosyltransferase subunit 1 [K12666]
  RPN2 (112971405): dolichyl-diphosphooligosaccharide--protein glycosyltransferase subunit 2 [K12667]
  DAD1 (112961688): dolichyl-diphosphooligosaccharide--protein glycosyltransferase subunit DAD1 [K12668]
  DDOST (112966874): dolichyl-diphosphooligosaccharide--protein glycosyltransferase 48 kDa subunit [K12670]
  STT3B (112965324): dolichyl-diphosphooligosaccharide--protein glycosyltransferase subunit STT3B isoform X1 [K07151; EC 2.4.99.18]
  STT3A (112968944): dolichyl-diphosphooligosaccharide--protein glycosyltransferase subunit STT3A [K07151; EC 2.4.99.18]
  MAGT1 (112975780): magnesium transporter protein 1 isoform X1 [K19478]
  TUSC3 (112976357): tumor suppressor candidate 3 isoform X1 [K19478]
  OSTC (112972213): oligosaccharyltransferase complex subunit OSTC [K26501]
  TMEM258 (112978449): transmembrane protein 258 [K26502]
  MOGS (112961117): mannosyl-oligosaccharide glucosidase [K01228; EC 3.2.1.106]
  CKAP4 (112961525): cytoskeleton-associated protein 4 [K13999]
  RRBP1 (112977477): ribosome-binding protein 1 [K14000]
  SIL1 (112968412): nucleotide exchange factor SIL1 isoform X1 [K14001]
  112962034: hypoxia up-regulated protein 1 isoform X1 [K09486]
  HSPA5 (112977786): endoplasmic reticulum chaperone BiP isoform X1 [K09490; EC 5.6.1.10]
  DNAJB11 (112969909): dnaJ homolog subfamily B member 11 [K09517]
  DNAJC1 (112965698): dnaJ homolog subfamily C member 1 [K09521]
  DNAJC3 (112965263): dnaJ homolog subfamily C member 3 [K09523]
  DNAJC10 (112977991): dnaJ homolog subfamily C member 10 isoform X1 [K09530; EC 1.8.4.-]
  HSP90B1 (112961507): endoplasmin isoform X1 [K09487]
  112961121: neutral alpha-glucosidase AB-like [K05546; EC 3.2.1.207]
  CANX (112964753): calnexin [K08054]
  PDIA3 (112976292): protein disulfide-isomerase A3 isoform X1 [K08056; EC 5.3.4.1]
  112965958: calreticulin-like [K08057]
  MAN1A2 (112963978): mannosyl-oligosaccharide 1,2-alpha-mannosidase IB isoform X1 [K01230; EC 3.2.1.113]
  MAN1A1 (112975740): mannosyl-oligosaccharide 1,2-alpha-mannosidase IA [K01230; EC 3.2.1.113]
  MAN1C1 (112964401): mannosyl-oligosaccharide 1,2-alpha-mannosidase IC isoform X1 [K01230; EC 3.2.1.113]
  MAN1B1 (112969739): endoplasmic reticulum mannosyl-oligosaccharide 1,2-alpha-mannosidase [K23741; EC 3.2.1.209]
  LMAN2 (112964811): vesicular integral-membrane protein VIP36 isoform X1 [K10082]
  LMAN1 (112968179): protein ERGIC-53 [K10080]
  PREB (112962255): prolactin regulatory element-binding protein isoform X1 [K14003]
  SAR1B (112964761): GTP-binding protein SAR1b [K07953; EC 3.6.5.-]
  SAR1A (112968625): GTP-binding protein SAR1a [K07953; EC 3.6.5.-]
  SEC13 (112970435): protein SEC13 homolog isoform X1 [K14004]
  SEC31A (112967352): protein transport protein Sec31A isoform X1 [K14005]
  SEC31B (112967506): protein transport protein Sec31B isoform X1 [K14005]
  SEC23B (112977465): protein transport protein Sec23B [K14006]
  SEC23A (112977904): protein transport protein Sec23A isoform X1 [K14006]
  SEC24A (112964712): protein transport protein Sec24A [K14007]
  SEC24B (112972471): protein transport protein Sec24B isoform X1 [K14007]
  SEC24C (112961018): protein transport protein Sec24C isoform X1 [K14007]
  SEC24D (112973475): protein transport protein Sec24D isoform X1 [K14007]
  UGGT2 (112965265): UDP-glucose:glycoprotein glucosyltransferase 2 isoform X1 [K11718; EC 2.4.1.-]
  UGGT1 (112972886): UDP-glucose:glycoprotein glucosyltransferase 1 isoform X1 [K11718; EC 2.4.1.-]
  EDEM1 (112970471): ER degradation-enhancing alpha-mannosidase-like protein 1 [K10084]
  112971423: ER degradation-enhancing alpha-mannosidase-like protein 2 [K10085]
  EDEM3 (112964524): ER degradation-enhancing alpha-mannosidase-like protein 3 isoform X1 [K10086]
  P4HB (112974774): protein disulfide-isomerase [K09580; EC 5.3.4.1]
  PDIA4 (112978631): protein disulfide-isomerase A4 [K09582; EC 5.3.4.1]
  PDIA6 (112976409): protein disulfide-isomerase A6 isoform X1 [K09584; EC 5.3.4.1]
  ERP29 (112963383): endoplasmic reticulum resident protein 29 [K09586]
  TXNDC5 (112969492): thioredoxin domain-containing protein 5 isoform X1 [K13984; EC 5.3.4.1]
  ERO1A (112961250): ERO1-like protein alpha [K10950; EC 1.8.4.-]
  ERO1B (112975275): ERO1-like protein beta isoform X1 [K10976; EC 1.8.4.-]
  OS9 (112961603): protein OS-9 [K10088]
  ERLEC1 (112970229): endoplasmic reticulum lectin 1 [K14008]
  SSR1 (112969499): translocon-associated protein subunit alpha isoform X1 [K13249]
  SSR2 (112969956): translocon-associated protein subunit beta [K13250]
  SSR3 (112961988): translocon-associated protein subunit gamma [K13251]
  BCAP31 (112972643): B-cell receptor-associated protein 31 [K14009]
  TRAM1 (112961276): translocating chain-associated membrane protein 1 isoform X1 [K14010]
  112967908: translocating chain-associated membrane protein 1-like isoform X1 [K14010]
  DERL1 (112970360): derlin-1 [K11519]
  112970572: derlin-2-like [K13989]
  DERL2 (112965044): derlin-2 isoform X1 [K13989]
  UBXN4 (112977065): UBX domain-containing protein 4 isoform X1 [K24348]
  UBXN1 (112961314): UBX domain-containing protein 1 isoform X1 [K24348]
  UBXN2A (112967192): LOW QUALITY PROTEIN: UBX domain-containing protein 2A [K24349]
  UBXN6 (112976015): UBX domain-containing protein 6 isoform X1 [K14011]
  NSFL1C (112961350): NSFL1 cofactor p47 [K14012]
  VCP (112967736): transitional endoplasmic reticulum ATPase [K13525]
  NPLOC4 (112966978): nuclear protein localization protein 4 homolog [K14015]
  UFD1 (112978397): ubiquitin recognition factor in ER-associated degradation protein 1 isoform X1 [K14016]
  112971144: heat shock 70 kDa protein-like [K03283]
  HSPA8 (112968915): heat shock cognate 71 kDa protein [K03283]
  DNAJA1 (112975305): dnaJ homolog subfamily A member 1 isoform X1 [K09502]
  112970002: dnaJ homolog subfamily A member 1-like isoform X1 [K09502]
  DNAJA2 (112963010): dnaJ homolog subfamily A member 2 [K09503]
  DNAJB1 (112965224): dnaJ homolog subfamily B member 1 [K09507]
  DNAJB2 (112972043): dnaJ homolog subfamily B member 2 isoform X1 [K09508]
  DNAJB12 (112969802): dnaJ homolog subfamily B member 12 isoform X1 [K09518]
  DNAJC5B (112971516): dnaJ homolog subfamily C member 5B [K09525]
  DNAJC5G (112961058): dnaJ homolog subfamily C member 5G [K09525]
  DNAJC5 (112968508): dnaJ homolog subfamily C member 5 [K09525]
  HSP90AA1 (112972749): heat shock protein HSP 90-alpha [K04079]
  HSP90AB1 (112973400): heat shock protein HSP 90-beta [K04079]
  HSPA4L (112969861): heat shock 70 kDa protein 4L isoform X1 [K09485]
  HSPH1 (112970345): heat shock protein 105 kDa isoform X1 [K09485]
  BAG1 (112971802): BAG family molecular chaperone regulator 1 isoform X1 [K09555]
  BAG2 (112969643): BAG family molecular chaperone regulator 2 [K09556]
  CRYAA (112968446): alpha-crystallin A chain [K09541]
  CRYAB (112967466): alpha-crystallin B chain [K09542]
  YOD1 (112971656): ubiquitin thioesterase OTU1 [K13719; EC 3.1.2.-]
  PLAA (112972337): phospholipase A-2-activating protein isoform X1 [K14018]
  RAD23B (112963751): UV excision repair protein RAD23 homolog B isoform X1 [K10839]
  UBQLN4 (112969957): ubiquilin-4 isoform X1 [K04523]
  UBQLN1 (112976795): ubiquilin-1 isoform X1 [K04523]
  NGLY1 (112961762): peptide-N(4)-(N-acetyl-beta- glucosaminyl)asparagine amidase isoform X1 [K01456; EC 3.5.1.52]
  ATXN3 (112972609): ataxin-3 isoform X1 [K11863; EC 3.4.22.-]
  UBE4B (112970024): ubiquitin conjugation factor E4 B isoform X1 [K10597; EC 2.3.2.27]
  EIF2AK3 (112965557): eukaryotic translation initiation factor 2-alpha kinase 3 [K08860; EC 2.7.11.1]
  EIF2S1 (112975010): eukaryotic translation initiation factor 2 subunit 1 [K03237]
  NFE2L2 (112970915): nuclear factor erythroid 2-related factor 2 [K05638]
  ATF4 (112965719): cyclic AMP-dependent transcription factor ATF-4 [K04374]
  DDIT3 (112962410): DNA damage-inducible transcript 3 protein [K04452]
  BCL2 (112972797): apoptosis regulator Bcl-2 isoform X1 [K02161]
  ATF6 (112977153): cyclic AMP-dependent transcription factor ATF-6 alpha [K09054]
  WFS1 (112960493): wolframin isoform X1 [K14020]
  MBTPS1 (112976690): membrane-bound transcription factor site-1 protease isoform X1 [K08653; EC 3.4.21.112]
  MBTPS2 (112964576): membrane-bound transcription factor site-2 protease isoform X1 [K07765; EC 3.4.24.85]
  XBP1 (112968875): LOW QUALITY PROTEIN: X-box-binding protein 1 [K09027]
  ERN1 (112966989): serine/threonine-protein kinase/endoribonuclease IRE1 [K08852; EC 2.7.11.1, 3.1.26.-]
  ERN2 (112975131): serine/threonine-protein kinase/endoribonuclease IRE2 isoform X1 [K08852; EC 2.7.11.1, 3.1.26.-]
  TRAF2 (112969740): TNF receptor-associated factor 2 isoform X1 [K03173; EC 2.3.2.27]
  MAP3K5 (112977195): LOW QUALITY PROTEIN: mitogen-activated protein kinase kinase kinase 5 [K04426; EC 2.7.11.25]
  112964469: uncharacterized protein LOC112964469 [K04431; EC 2.7.12.2]
  MAPK8 (112963855): mitogen-activated protein kinase 8 [K04440; EC 2.7.11.24]
  MAPK9 (112964950): mitogen-activated protein kinase 9 isoform X1 [K04440; EC 2.7.11.24]
  MAPK10 (112967355): mitogen-activated protein kinase 10 isoform X1 [K04440; EC 2.7.11.24]
  BAK1 (112961412): bcl-2 homologous antagonist/killer isoform X1 [K14021]
  CAPN1 (112960979): calpain-1 catalytic subunit [K01367; EC 3.4.22.52]
  CAPN11 (112973405): calpain-11 [K01367; EC 3.4.22.52]
  112963405: calpain-2 catalytic subunit-like [K03853; EC 3.4.22.53]
  MARCHF6 (112966011): E3 ubiquitin-protein ligase MARCH6 isoform X1 [K10661; EC 2.3.2.27]
  UBE2J1 (112974978): ubiquitin-conjugating enzyme E2 J1 isoform X1 [K10578; EC 2.3.2.23]
  UBE2J2 (112970061): ubiquitin-conjugating enzyme E2 J2 isoform X1 [K04554; EC 2.3.2.23]
  UBE2G1 (112964971): ubiquitin-conjugating enzyme E2 G1 isoform X1 [K10575; EC 2.3.2.23]
  UBE2G2 (112971705): ubiquitin-conjugating enzyme E2 G2 isoform X1 [K04555; EC 2.3.2.23]
  SYVN1 (112960985): E3 ubiquitin-protein ligase synoviolin [K10601; EC 2.3.2.27]
  RNF185 (112970569): E3 ubiquitin-protein ligase RNF185 isoform X1 [K10666; EC 2.3.2.27]
  SEL1L (112977031): protein sel-1 homolog 1 isoform X1 [K14026]
  HERPUD1 (112965368): homocysteine-responsive endoplasmic reticulum-resident ubiquitin-like domain member 1 protein isoform X1 [K14027]
  AMFR (112973911): E3 ubiquitin-protein ligase AMFR [K10636; EC 2.3.2.36]
  STUB1 (112965130): E3 ubiquitin-protein ligase CHIP isoform X1 [K09561; EC 2.3.2.27]
  UBE2D1 (112969807): ubiquitin-conjugating enzyme E2 D1 isoform X1 [K06689; EC 2.3.2.23]
  UBE2D3 (112972185): ubiquitin-conjugating enzyme E2 D3 isoform X1 [K06689; EC 2.3.2.23]
  UBE2D2 (112967093): ubiquitin-conjugating enzyme E2 D2 isoform X1 [K06689; EC 2.3.2.23]
  PRKN (112972874): E3 ubiquitin-protein ligase parkin [K04556; EC 2.3.2.31]
  RBX1 (112965730): E3 ubiquitin-protein ligase RBX1 isoform X1 [K03868; EC 2.3.2.32]
  CUL1 (112970377): cullin-1 isoform X1 [K03347]
  SKP1 (112964703): S-phase kinase-associated protein 1 [K03094]
  FBXO2 (112970053): F-box only protein 2 isoform X1 [K10099]
  112970051: F-box only protein 6-like [K10100]
